Organism: Gossypium hirsutum
Source: MapMan bin assignment (PLAZA 5.0)

Auxin efflux transporter (22):
Gohir.A09G176066, Gohir.A05G390800, Gohir.A12G269300, Gohir.D04G026400, Gohir.D04G050700, Gohir.A02G066900, Gohir.D02G144466, Gohir.A11G306600, Gohir.D12G269750, Gohir.D10G140800, Gohir.D02G073100, Gohir.A05G001400, Gohir.D11G002800, Gohir.D09G170400, Gohir.A03G121500, Gohir.A05G364000, Gohir.D01G145100, Gohir.A11G003201, Gohir.D11G322100, Gohir.A10G125900, Gohir.A01G152000, Gohir.D05G001700

Auxin transporter (23):
Gohir.A02G001300 Gohir.A02G178900 Gohir.A02G179200 Gohir.A03G123100 Gohir.A05G289500 Gohir.A05G289600 Gohir.A05G289700 Gohir.A07G075800 Gohir.A10G152000 Gohir.A10G201033 Gohir.A13G012100 Gohir.D02G001600 Gohir.D02G145700 Gohir.D03G000500 Gohir.D03G000800 Gohir.D05G290900 Gohir.D05G291000 Gohir.D05G291100 Gohir.D07G080200 Gohir.D07G178700 Gohir.D10G114300 Gohir.D10G208700 Gohir.D13G013200

MapMan bin: Solute transport > carrier-mediated transport > BART superfamily > AEC family
Identifier: 24.2.5.2
Parent bin: Solute transport > carrier-mediated transport > BART superfamily
Child terms with annotated genes: Solute transport > carrier-mediated transport > BART superfamily > AEC family > auxin efflux transporter (PIN) (22); Solute transport > carrier-mediated transport > BART superfamily > AEC family > auxin transporter (PILS) (23)
